L-alanine degradation via transaminase pathway in Nannochloropsis salina CCMP1776

Class: Amino-acid degradation. Proteins placed by automatic annotation (unreviewed entries).

Other members. Genes: NSK_007693 (A0A4D9CPK0), NSK_007110 (A0A4D9CWG2)
